Clusters of the STRING functional association network
Organism: Phocaeicola plebeius

Mixed, incl. AraR-like, winged helix DNA-binding domain, and L-fucose/L-arabinose isomerase, C-terminal: OKZ06412.1, OKZ06414.1, araD, araA, OKZ06417.1
Mixed, incl. Sulfuric ester hydrolase activity, and Six-hairpin glycosidase-like superfamily: BHV76_00240, OKZ12480.1, OKZ12481.1, OKZ12482.1, OKZ12484.1, OKZ11356.1, OKZ11357.1, OKZ11358.1, OKZ11359.1, OKZ11360.1, OKZ11361.1, OKZ11383.1, nanU, OKZ11363.1, OKZ11372.1, OKZ11373.1, OKZ11263.1, OKZ10235.1, OKZ10236.1, OKZ09559.1, OKZ09560.1, OKZ07018.1, OKZ07087.1, OKZ07089.1, OKZ06989.1, OKZ05763.1, kduI, OKZ05765.1
Mixed, incl. Sulfuric ester hydrolase activity, and Beta-hexosaminidase: OKZ12484.1, OKZ11356.1, OKZ11357.1, OKZ11358.1, OKZ11359.1, OKZ11360.1, OKZ11361.1, OKZ11383.1, nanU, OKZ11363.1, OKZ11263.1, OKZ10235.1, OKZ10236.1, OKZ07018.1, OKZ07087.1, OKZ07089.1
Mixed, incl. Sialidase superfamily, and Sulfatase, conserved site: OKZ12484.1, OKZ11356.1, OKZ11357.1, OKZ11358.1, OKZ11359.1, OKZ11360.1, OKZ11361.1, OKZ11383.1, nanU, OKZ11363.1
Mixed, incl. MFS/sugar transport protein, and Dihydrodipicolinate synthetase family: OKZ11356.1, OKZ11357.1, OKZ11358.1, OKZ11359.1, OKZ11360.1
Mixed, incl. Exoribonuclease activity, and NAD-dependent epimerase/dehydratase: OKZ11381.1, OKZ11339.1, OKZ11340.1, rnr, metK
Sulfuric ester hydrolase activity, and Beta-hexosaminidase: OKZ11263.1, OKZ10235.1, OKZ10236.1, OKZ07018.1, OKZ07087.1, OKZ07089.1
Mixed, incl. Six-hairpin glycosidase-like superfamily, and Chondroitin sulfate ABC lyase: BHV76_00240, OKZ12480.1, OKZ12481.1, OKZ12482.1, OKZ11372.1, OKZ11373.1, OKZ09559.1, OKZ09560.1, OKZ06989.1, OKZ05763.1, kduI, OKZ05765.1
Mixed, incl. Import into cell, and Response to bacterium: BHV76_00240, OKZ11372.1, OKZ11373.1, OKZ05763.1, kduI, OKZ05765.1
Mixed, incl. Vacuole, and Rhamnose metabolic process: OKZ12416.1, OKZ12417.1, OKZ12418.1, OKZ11964.1, OKZ11816.1, OKZ11583.1, OKZ11584.1, fucO, OKZ11344.1, OKZ11345.1, rhaA, OKZ11347.1, OKZ11349.1, OKZ11111.1, OKZ11129.1, fucP-2, OKZ11130.1, OKZ11131.1, OKZ11132.1, OKZ11133.1, OKZ10484.1, rhaM, OKZ09015.1, BHV76_10205, OKZ07954.1, fucI, OKZ07955.1, OKZ06938.1, OKZ06065.1
Mixed, incl. Rhamnose metabolic process, and Ascorbate and aldarate metabolism: fucO, OKZ11344.1, OKZ11345.1, rhaA, OKZ11347.1, OKZ11129.1, fucP-2, OKZ11130.1, OKZ11131.1, OKZ11132.1, OKZ11133.1, rhaM, BHV76_10205, OKZ07954.1, fucI, OKZ07955.1
Mixed, incl. Rhamnose metabolic process, and Rhamnulokinase: fucO, OKZ11344.1, OKZ11345.1, rhaA, OKZ11347.1, rhaM, BHV76_10205, OKZ07954.1, fucI, OKZ07955.1
Rhamnose metabolic process, and Iron-type alcohol dehydrogenase-like: fucO, OKZ11345.1, rhaA, OKZ11347.1, rhaM
Class II aldolase/adducin N-terminal, and Rhamnulokinase: OKZ11344.1, BHV76_10205, OKZ07954.1, fucI, OKZ07955.1
Mixed, incl. Ascorbate and aldarate metabolism, and L-rhamnose mutarotase: OKZ11129.1, fucP-2, OKZ11130.1, OKZ11131.1, OKZ11132.1, OKZ11133.1
Vacuole, and Glycosyl hydrolase family 65, N-terminal domain: OKZ11964.1, OKZ11816.1, OKZ11583.1, OKZ11584.1, OKZ11349.1, OKZ11111.1, OKZ10484.1, OKZ09015.1, OKZ06938.1, OKZ06065.1
Glycoside hydrolase, family 29, and Glycosyl hydrolase family 65, N-terminal domain: OKZ11964.1, OKZ11816.1, OKZ11111.1, OKZ10484.1, OKZ06938.1
Mixed, incl. DNA integration, and tRNA pseudouridine synthesis: rbfA, OKZ11090.1, aroQ, xerD, truB
Mixed, incl. Hexosaminidase activity, and Alpha-1,2-mannosidase, putative: cutC, OKZ12423.1, OKZ11220.1, OKZ11222.1, OKZ10727.1, OKZ10728.1, OKZ10729.1, OKZ10209.1, OKZ10375.1, OKZ08389.1, OKZ08390.1, OKZ08395.1
N-acetyl-beta-D-galactosaminidase activity, and Copper ion binding: cutC, OKZ10727.1, OKZ10728.1, OKZ10729.1, OKZ10375.1
beta-Lactam resistance, and FtsX-like permease family: OKZ13060.1, OKZ13061.1, OKZ13062.1, OKZ13026.1, OKZ13063.1, OKZ12957.1, OKZ12772.1, OKZ12773.1, OKZ12774.1, OKZ12662.1, BHV76_01200, OKZ12527.1, OKZ12528.1, OKZ12529.1, OKZ12530.1, OKZ12437.1, OKZ12381.1, OKZ12382.1, OKZ11797.1, OKZ11798.1, OKZ11818.1, OKZ11799.1, OKZ11592.1, OKZ11593.1, OKZ11594.1, OKZ11596.1, OKZ11597.1, OKZ11614.1, OKZ11449.1, OKZ11450.1, OKZ11451.1, OKZ11452.1, OKZ11468.1, OKZ11088.1, OKZ10473.1, OKZ10474.1, OKZ10475.1, OKZ10549.1, OKZ10499.1, OKZ10500.1, OKZ10266.1, OKZ10267.1, OKZ10268.1, OKZ10269.1, OKZ10270.1, BHV76_08915, OKZ08417.1, OKZ08418.1, OKZ08419.1, lolD, OKZ06985.1, OKZ06986.1, OKZ05930.1
beta-Lactam resistance, and Barrel-sandwich domain of CusB or HlyD membrane-fusion: OKZ12662.1, BHV76_01200, OKZ12527.1, OKZ12528.1, OKZ12529.1, OKZ12530.1, OKZ12437.1, OKZ12381.1, OKZ12382.1, OKZ11797.1, OKZ11798.1, OKZ11818.1, OKZ11799.1, OKZ11592.1, OKZ11593.1, OKZ11594.1, OKZ11596.1, OKZ11597.1, OKZ11614.1, OKZ11449.1, OKZ11450.1, OKZ11451.1, OKZ11452.1, OKZ11468.1, OKZ10473.1, OKZ10474.1, OKZ10475.1, OKZ10549.1, OKZ10499.1, OKZ10500.1, OKZ10266.1, BHV76_08915, OKZ08417.1, OKZ08418.1, OKZ08419.1, OKZ05930.1
beta-Lactam resistance: OKZ12662.1, BHV76_01200, OKZ12437.1, OKZ12381.1, OKZ12382.1, OKZ11797.1, OKZ11798.1, OKZ11818.1, OKZ11799.1, OKZ11592.1, OKZ11593.1, OKZ11594.1, OKZ11596.1, OKZ11597.1, OKZ11614.1, OKZ11468.1, OKZ10473.1, OKZ10474.1, OKZ10475.1, OKZ10549.1, OKZ10499.1, OKZ10500.1, OKZ10266.1, OKZ08417.1, OKZ08418.1, OKZ08419.1, OKZ05930.1
beta-Lactam resistance: OKZ12662.1, BHV76_01200, OKZ12437.1, OKZ12381.1, OKZ12382.1, OKZ11592.1, OKZ11593.1, OKZ11594.1, OKZ11596.1, OKZ11597.1, OKZ11614.1, OKZ11468.1, OKZ10266.1, OKZ08417.1, OKZ08418.1, OKZ08419.1
Outer membrane efflux protein, and Sterol-sensing domain: OKZ12662.1, BHV76_01200, OKZ12437.1, OKZ12381.1, OKZ12382.1, OKZ11468.1, OKZ10266.1, OKZ08417.1, OKZ08418.1, OKZ08419.1
Outer membrane efflux protein, and Sterol-sensing domain: OKZ11468.1, OKZ10266.1, OKZ08417.1, OKZ08418.1, OKZ08419.1
Acriflavin resistance protein, and RND efflux pump, membrane fusion protein: OKZ11592.1, OKZ11593.1, OKZ11594.1, OKZ11596.1, OKZ11597.1, OKZ11614.1
Mixed, incl. MMPL family, and Tetratricopeptide repeat: OKZ11797.1, OKZ11798.1, OKZ11818.1, OKZ11799.1, OKZ10549.1, OKZ10499.1, OKZ10500.1, OKZ05930.1
Mixed, incl. Outer membrane protein beta-barrel domain, and Peptidase M50: OKZ12441.1, OKZ12107.1, OKZ10976.1, OKZ09832.1, BHV76_09315, OKZ07484.1, OKZ06420.1
Mixed, incl. MarR-type HTH domain, and Membrane fusion protein, biotin-lipoyl like domain: OKZ11449.1, OKZ11450.1, OKZ11451.1, OKZ11452.1, BHV76_08915
FtsX-like permease family, and MacB, ATP-binding domain: OKZ13060.1, OKZ13061.1, OKZ13062.1, OKZ13026.1, OKZ13063.1, OKZ12957.1, OKZ12772.1, OKZ12773.1, OKZ12774.1, OKZ11088.1, OKZ10267.1, OKZ10268.1, OKZ10269.1, OKZ10270.1, lolD, OKZ06985.1, OKZ06986.1
FtsX-like permease family, and Putative auto-transporter adhesin, head GIN domain: OKZ13060.1, OKZ13061.1, OKZ13062.1, OKZ13026.1, OKZ13063.1, OKZ12772.1, OKZ12773.1, OKZ12774.1, OKZ06985.1, OKZ06986.1
MacB-like periplasmic core domain, and Putative auto-transporter adhesin, head GIN domain: OKZ12772.1, OKZ12773.1, OKZ12774.1, OKZ06985.1, OKZ06986.1
Mixed, incl. Membrane fusion protein, biotin-lipoyl like domain, and Putative auto-transporter adhesin, head GIN domain: OKZ13060.1, OKZ13061.1, OKZ13062.1, OKZ13026.1, OKZ13063.1
MacB-like periplasmic core domain, and MacB, ATP-binding domain: OKZ12957.1, OKZ11088.1, OKZ10267.1, OKZ10268.1, OKZ10269.1, OKZ10270.1, lolD
Mixed, incl. Histidine kinase, and LytTr DNA-binding domain: OKZ11463.1, OKZ11464.1, OKZ11465.1, OKZ11466.1, OKZ11467.1, OKZ11469.1, OKZ11470.1, cydB, OKZ10942.1, OKZ10943.1, OKZ10944.1, OKZ11020.1, BHV76_06215
Mixed, incl. Transcriptional regulatory protein LytR-like, and Signal transduction histidine kinase, internal region: OKZ11463.1, OKZ11464.1, OKZ11465.1, OKZ11466.1, OKZ11467.1
Histidine kinase, and LytTr DNA-binding domain: OKZ10942.1, OKZ10943.1, OKZ10944.1, OKZ11020.1, BHV76_06215
Mixed, incl. ABC-2 family transporter protein, and Outer membrane efflux protein: OKZ11960.1, OKZ11961.1, OKZ11962.1, OKZ11963.1, OKZ10372.1, OKZ10227.1, OKZ10228.1, OKZ10229.1, OKZ10230.1, OKZ10276.1, OKZ10278.1, OKZ10279.1, OKZ10280.1, OKZ10281.1, OKZ10282.1, OKZ10380.1, OKZ10283.1, OKZ10284.1, OKZ10285.1, trmB
Mixed, incl. ABC-2 family transporter protein, and PDZ domain 6: OKZ10280.1, OKZ10281.1, OKZ10282.1, OKZ10380.1, OKZ10283.1, OKZ10284.1, OKZ10285.1
